# LIPA
Organism: Homo sapiens
Evidence: text mining, prediction, high-throughput screens or automatic expansion of pathway diagrams; not curated as such by hand
Identifier: P38571
Protein name: Lysosomal acid lipase/cholesteryl ester hydrolase

Text-mined or predicted regulation:
Transcription factors without a cited paper, each regulates transcription of LIPA: CEBPA, ETS1 [ARACNe-GTEx, PAZAR, DoRothEA confidence D]; CTCF, ESR1, FOXA1, GATA2, HNF4A, MITF, TFAP2C [PAZAR, DoRothEA confidence D]; FOS, GATA3 [HOCOMOCO, PAZAR, DoRothEA confidence C]; NFYB, STAT2 [HOCOMOCO, ReMap, DoRothEA confidence C]; NRF1, SNAPC4, ZNF750 [ReMap, DoRothEA confidence D]; PPARD [RegNetwork, TRED, DoRothEA confidence D]; STAT1 [PAZAR, ReMap, DoRothEA confidence B]